Organism: Physcomitrium patens
Source: MapMan bin assignment (PLAZA 5.0)

Genes assigned to this bin (1):
- LOC112291537 (putative ubiquitin-conjugating enzyme E2 23)

MapMan bin: Nutrient uptake > phosphorus assimilation > phosphate homeostasis > E2 ubiquitin-conjugating protein (PHO2)
Identifier: 25.3.3.1
Parent bin: Nutrient uptake > phosphorus assimilation > phosphate homeostasis
